Organism: Natronococcus pandeyae. Proteins placed by automatic annotation (unreviewed entries).

Sub-pathway: D-glyceraldehyde 3-phosphate and acetaldehyde from 2-deoxy-alpha-D-ribose 1-phosphate
Step 2 of 2: deoxyribose-phosphate aldolase (EC 4.1.2.4). Genes: deoC (CV102_00270, A0A8J8Q7G5)
  2-deoxy-D-ribose 5-phosphate = D-glyceraldehyde 3-phosphate + acetaldehyde [RHEA:12821]

Pathway: 2-deoxy-D-ribose 1-phosphate degradation (carbohydrate degradation) in Natronococcus pandeyae.
